Other glycan degradation - Cylindrospermopsis curvispora
KEGG pathway ccur00511
Organism: Cylindrospermopsis curvispora (Prokaryotes > Bacteria > Cyanobacteriota > Raphidiopsis)
Genes are placed on KEGG's reference pathway by orthology. The organism may not use every step.
Only part of this genome's gene assignments is listed here.
Class: Metabolism > Glycan biosynthesis and metabolism

## Genes
IAR63_05570: alpha-mannosidase [K01191; EC 3.2.1.24]
IAR63_00195: bile acid beta-glucosidase [K17108; EC 3.2.1.45]
